A KEGG organism pathway
Organism: Leucobacter insecticola (Prokaryotes > Bacteria > Actinomycetota > Leucobacter)
Genes are placed on KEGG's reference pathway by orthology. The organism may not use every step.

[Reaction sequence 1 (genes listed for only part of it)]
Step 1: Ammonia => L-Glutamine. ATP + L-Glutamate + Ammonia <=> ADP + Orthophosphate + L-Glutamine (R00253, EC 6.3.1.2). Catalysed by glutamine synthetase: G7067_12870, glnA (G7067_09415).
Step 2: L-Glutamine => Carbamoyl phosphate. 2 ATP + L-Glutamine + HCO3- + H2O <=> 2 ADP + Orthophosphate + L-Glutamate + Carbamoyl phosphate (R00575, EC 6.3.5.5). Catalysed by carbamoyl-phosphate synthase small subunit: carA (G7067_09600).
Step 3: Carbamoyl phosphate => L-Citrulline. Carbamoyl phosphate + L-Ornithine <=> Orthophosphate + L-Citrulline (R01398, EC 2.1.3.3). Catalysed by ornithine carbamoyltransferase: argF (G7067_05300).
Step 4: L-Citrulline => N-(L-Arginino)succinate. Reaction R01954. No gene is listed for this step.
Step 5: N-(L-Arginino)succinate => L-Arginine. N-(L-Arginino)succinate <=> Fumarate + L-Arginine (R01086, EC 4.3.2.1). Catalysed by argininosuccinate lyase: argH (G7067_05305).
Step 6: L-Arginine => CO2 + Ammonia. Reaction R13308. No gene is listed for this step.

[Further reactions]
- L-Glutamate => N-Acetyl-L-glutamate. Acetyl-CoA + L-Glutamate <=> CoA + N-Acetyl-L-glutamate (R00259, EC 2.3.1.1). Catalysed by amino-acid N-acetyltransferase: G7067_13565.
- N-Acetyl-L-glutamate 5-phosphate => N-Acetyl-L-glutamate 5-semialdehyde. N-Acetyl-L-glutamate 5-semialdehyde + Orthophosphate + NADP+ <=> N-Acetyl-L-glutamate 5-phosphate + NADPH + H+ (R03443, EC 1.2.1.38). Catalysed by N-acetyl-gamma-glutamyl-phosphate reductase: G7067_11405.
- L-Arginine => L-Ornithine + Urea. L-Arginine + H2O <=> L-Ornithine + Urea (R00551, EC 3.5.3.1). Catalysed by arginase: G7067_11210.
- L-Glutamate <=> Ammonia. L-Glutamate + NADP+ + H2O <=> 2-Oxoglutarate + Ammonia + NADPH + H+ (R00248, EC 1.4.1.4). Catalysed by glutamate dehydrogenase (NADP+): gdhA (G7067_00450).
- L-Glutamine => Ammonia. L-Glutamine + H2O <=> L-Glutamate + Ammonia (R00256, EC 3.5.1.2, 6.3.5.5). Catalysed by carbamoyl-phosphate synthase small subunit: carA; phosphoribosylformylglycinamidine synthase subunit PurQ / glutaminase: purQ (G7067_00625).
- Urea <=> Urea-1-carboxylate. ATP + Urea + HCO3- <=> ADP + Orthophosphate + Urea-1-carboxylate (R00774, EC 6.3.4.6). Catalysed by urea/guanidine carboxylase: G7067_02230.
- 2-Oxoglutarate => L-Glutamate. L-Alanine + 2-Oxoglutarate <=> Pyruvate + L-Glutamate (R00258, EC 2.6.1.2). Catalysed by alanine-synthesizing transaminase: G7067_01920.
- 2-Oxoglutarate => L-Glutamate. L-Aspartate + 2-Oxoglutarate <=> Oxaloacetate + L-Glutamate (R00355, EC 2.6.1.1). Catalysed by aspartate aminotransferase: G7067_00925.

[Compounds on the reference map, across all species]
CO2; Ammonia; L-Glutamate; 2-Oxoglutarate; L-Aspartate; L-Arginine; L-Glutamine; L-Ornithine; Urea; Fumarate; Carbamoyl phosphate; L-Citrulline; N-Acetylornithine; N-Acetyl-L-glutamate; Urea-1-carboxylate; N-Acetyl-L-glutamate 5-semialdehyde; N-(L-Arginino)succinate; N-Acetyl-L-glutamate 5-phosphate; N-Acetyl-L-citrulline; LysW-L-glutamate; LysW-L-glutamyl 5-phosphate; LysW-L-glutamate 5-semialdehyde; LysW-L-ornithine

The pathway described above: Arginine biosynthesis - Leucobacter insecticola
KEGG pathway lins00220
Class: Metabolism > Amino acid metabolism

[Related pathways]
- Citrate cycle (TCA cycle); Pyrimidine metabolism; Alanine, aspartate and glutamate metabolism; Arginine and proline metabolism; D-Amino acid metabolism; Nitrogen metabolism
